# Sulfur relay system - Andrographis paniculata
KEGG pathway apan04122
Organism: Andrographis paniculata (Eukaryotes > Plants > Eudicots > Acanthus family)
Projected from a reference pathway through KEGG orthologs, so not all of it need apply to this organism.
Class: Genetic Information Processing > Folding, sorting and degradation

Interactions and regulation (reference wiring, genes placed by orthology):
- 127248433 [iscS] activates 127247200 [TST]/127254709 [TST].
- 127247200 [TST]/127254709 [TST] activates 127260047 [MOCS3].
- 127264373 [CTU1] activates 127256650 [CTU2].
- 127248433 [iscS] activates 127260047 [MOCS3].
- 127247007 [URM1] activates 127260047 [MOCS3].
- 127259415 [MOCS2B]/127260138 [MOCS2B] binds 127260047 [MOCS3] and 127243976 [MOCS2A].

Genes:
- 127248433: cysteine desulfurase, mitochondrial [K04487; EC 2.8.1.7]
- 127247200: thiosulfate/3-mercaptopyruvate sulfurtransferase 1, mitochondrial-like isoform X1 [K01011; EC 2.8.1.1, 2.8.1.2]
- 127254709: thiosulfate/3-mercaptopyruvate sulfurtransferase 1, mitochondrial [K01011; EC 2.8.1.1, 2.8.1.2]
- 127247007: ubiquitin-related modifier 1 homolog 2-like [K12161]
- 127260047: adenylyltransferase and sulfurtransferase MOCS3 [K11996; EC 2.7.7.80, 2.8.1.11]
- 127264373: cytoplasmic tRNA 2-thiolation protein 1 [K14168; EC 2.7.7.-]
- 127256650: cytoplasmic tRNA 2-thiolation protein 2 [K14169]
- 127243976: molybdopterin synthase sulfur carrier subunit [K21232]
- 127259415: molybdopterin synthase catalytic subunit-like [K03635; EC 2.8.1.12]
- 127260138: LOW QUALITY PROTEIN: molybdopterin synthase catalytic subunit-like [K03635; EC 2.8.1.12]
- 127258121: GTP 3',8-cyclase, mitochondrial-like isoform X1 [K03639; EC 4.1.99.22]
- 127260652: GTP 3',8-cyclase, mitochondrial-like [K03639; EC 4.1.99.22]
- 127262065: cyclic pyranopterin monophosphate synthase, mitochondrial [K03637; EC 4.6.1.17]
